Coenzyme metabolism > chlorophyll metabolism > chlorophyll catabolism > 7-hydroxymethyl chlorophyll(ide) a reductase (HCAR)
Trifolium pratense, MapMan bin assignment (PLAZA 5.0)

Identifier: 7.13.2.3
Parent bin: Coenzyme metabolism > chlorophyll metabolism > chlorophyll catabolism

Genes assigned to this bin (1):
- TPR.G24008
